One subsystem of phaeogem Halopteris paniculata, a genome-scale metabolic model of Halopteris paniculata: 3 reactions and 12 genes.

reaction | equation | compartment | EC | gene rule | PMID
hexokinase | D-glucopyranose + ATP -> D-glucopyranose 6-phosphate + ADP + H+ | cytosol | - | (H_paniculata_contig1540_3169_1) or (H_paniculata_contig4285_10958_1) or (H_paniculata_contig713_15103_1) or (H_paniculata_contig5919_13543_1) | -
alpha-D-Glucose 1-phosphate 1,6-phosphomutase | α-D-glucopyranose 1-phosphate <-> D-glucopyranose 6-phosphate | cytosol | - | (H_paniculata_contig85_16480_1) or (H_paniculata_contig593_13561_1) or (H_paniculata_contig3275_8791_1) or (H_paniculata_contig615_13864_1) or (H_paniculata_contig7138_15115_1) | -
D-Glucono-1,5-lactone lactonohydrolase | D-glucono-1,5-lactone + H2O -> H+ + D-gluconate | cytosol | - | (H_paniculata_contig34314_9163_1) or (H_paniculata_contig11475_958_1) or (H_paniculata_contig834_16355_1) | -

Subsystem: glucose and glucose-1-phosphate degradation